A KEGG organism pathway
Organism: Gymnodinialimonas ceratoperidinii (Prokaryotes > Bacteria > Alphaproteobacteria > Gymnodinialimonas)
Projected from a reference pathway through KEGG orthologs, so not all of it need apply to this organism.

## Reaction sequence 1 (genes listed for only part of it)
1) GTP => 2,5-Diamino-6-(5-phospho-D-ribosylamino)pyrimidin-4(3H)-one. GTP + 4 H2O <=> Formate + 2,5-Diamino-6-(5-phospho-D-ribosylamino)pyrimidin-4(3H)-one + 2 Orthophosphate (R00425, EC 3.5.4.25). Catalysed by GTP cyclohydrolase II: ribA (KYE46_00680); 3,4-dihydroxy 2-butanone 4-phosphate synthase / GTP cyclohydrolase II: ribB (KYE46_05625).
2) 2,5-Diamino-6-(5-phospho-D-ribosylamino)pyrimidin-4(3H)-one => 5-Amino-6-(5'-phosphoribosylamino)uracil. 2,5-Diamino-6-(5-phospho-D-ribosylamino)pyrimidin-4(3H)-one + H2O <=> 5-Amino-6-(5'-phosphoribosylamino)uracil + Ammonia (R03459, EC 3.5.4.26). Catalysed by diaminohydroxyphosphoribosylaminopyrimidine deaminase / 5-amino-6-(5-phosphoribosylamino)uracil reductase: ribD (KYE46_05595).
3) 5-Amino-6-(5'-phosphoribosylamino)uracil => 5-Amino-6-(5'-phospho-D-ribitylamino)uracil. 5-Amino-6-(5'-phospho-D-ribitylamino)uracil + NADP+ <=> 5-Amino-6-(5'-phosphoribosylamino)uracil + NADPH + H+ (R03458, EC 1.1.1.193). Catalysed by diaminohydroxyphosphoribosylaminopyrimidine deaminase / 5-amino-6-(5-phosphoribosylamino)uracil reductase: ribD.
4) 5-Amino-6-(5'-phospho-D-ribitylamino)uracil => 5-Amino-6-(1-D-ribitylamino)uracil. Reaction R07280. No gene is listed for this step.
5) New starting compound: D-Ribulose 5-phosphate => L-3,4-Dihydroxybutan-2-one 4-phosphate. D-Ribulose 5-phosphate <=> L-3,4-Dihydroxybutan-2-one 4-phosphate + Formate (R07281, EC 4.1.99.12). Catalysed by 3,4-dihydroxy 2-butanone 4-phosphate synthase / GTP cyclohydrolase II: ribB.
6) 5-Amino-6-(1-D-ribitylamino)uracil + L-3,4-Dihydroxybutan-2-one 4-phosphate => 6,7-Dimethyl-8-(D-ribityl)lumazine. 5-Amino-6-(1-D-ribitylamino)uracil + L-3,4-Dihydroxybutan-2-one 4-phosphate <=> 6,7-Dimethyl-8-(D-ribityl)lumazine + 2 H2O + Orthophosphate (R04457, EC 2.5.1.78). Catalysed by 6,7-dimethyl-8-ribityllumazine synthase: KYE46_05630.
7) 6,7-Dimethyl-8-(D-ribityl)lumazine => Riboflavin. 2 6,7-Dimethyl-8-(D-ribityl)lumazine <=> Riboflavin + 5-Amino-6-(1-D-ribitylamino)uracil (R00066, EC 2.5.1.9). Catalysed by riboflavin synthase: KYE46_05615.
8) Riboflavin => FMN. ATP + Riboflavin <=> ADP + FMN (R00549, EC 2.7.1.26). Catalysed by riboflavin kinase / FMN adenylyltransferase: KYE46_05865.
9) FMN => FAD. ATP + FMN <=> Diphosphate + FAD (R00161, EC 2.7.7.2). Catalysed by riboflavin kinase / FMN adenylyltransferase: KYE46_05865.

## Further reactions
  FMN => Reduced FMN. Reduced FMN + NAD+ <=> FMN + NADH + H+ (R05705, EC 1.5.1.36, 1.5.1.39). Catalysed by FMN reductase [NAD(P)H]: KYE46_03260; 4-hydroxyphenylacetate 3-hydroxylase, reductase component: KYE46_09610.
  FMN => Reduced FMN. Reduced FMN + NADP+ <=> FMN + NADPH + H+ (R05706, EC 1.5.1.39). Catalysed by FMN reductase [NAD(P)H]: KYE46_03260.
  Riboflavin => Reduced riboflavin. Reduced riboflavin + NAD+ <=> Riboflavin + NADH + H+ (R09750, EC 1.5.1.36). Catalysed by 4-hydroxyphenylacetate 3-hydroxylase, reductase component: KYE46_09610.
  FAD => FADH2. FADH2 + NAD+ <=> FAD + NADH + H+ (R09748, EC 1.5.1.36). Catalysed by 4-hydroxyphenylacetate 3-hydroxylase, reductase component: KYE46_09610.

The pathway described above: Riboflavin metabolism - Gymnodinialimonas ceratoperidinii
KEGG pathway gce00740
Class: Metabolism > Metabolism of cofactors and vitamins
